AGORA2 Murimonas intestini DSM 26524: Phenylalanine metabolism
Organism: Murimonas intestini DSM 26524
11 reactions and 16 genes.
Reactions are grouped by the subsystem they have in other AGORA2 strains.

1. 3-deoxy-D-arabino-heptulosonate 7-phosphate synthetase, EC 4.1.2.15
   D-Erythrose 4-phosphate + H2O + Phosphoenolpyruvate -> 2-Dehydro-3-deoxy-D-arabino-heptonate 7-phosphate + phosphate  (cytoplasm)
   Genes: C7383_RS10855 and C7383_RS01715 and unknown gene

2. 3-dehydroquinate synthase, EC 4.2.3.4
   2-Dehydro-3-deoxy-D-arabino-heptonate 7-phosphate -> 3-Dehydroquinate + phosphate  (cytoplasm)
   Genes: C7383_RS02300

3. 3-dehydroquinate dehydratase, irreversible, EC 4.2.1.10
   3-Dehydroquinate -> 3-Dehydroshikimate + H2O  (cytoplasm)
   Genes: C7383_RS04085 or C7383_RS12220

4. shikimate dehydrogenase, EC 1.1.1.25
   3-Dehydroshikimate + H+ + NADPH <-> NADP+ + Shikimate  (cytoplasm)
   Genes: C7383_RS20035 or C7383_RS04090

5. shikimate kinase, EC 2.7.1.71
   ATP + Shikimate -> ADP + H+ + Shikimate 5-phosphate  (cytoplasm)
   Genes: C7383_RS07450 or C7383_RS18410

6. 3-phosphoshikimate 1-carboxyvinyltransferase, EC 2.5.1.19
   Phosphoenolpyruvate + Shikimate 5-phosphate <-> 5-O-(1-Carboxyvinyl)-3-phosphoshikimate + phosphate  (cytoplasm)
   Genes: C7383_RS01705

7. chorismate synthase, EC 4.2.3.5
   5-O-(1-Carboxyvinyl)-3-phosphoshikimate -> chorismate + phosphate  (cytoplasm)
   Genes: C7383_RS11670

8. 4-hydroxy-2-oxopentanoate aldolase, EC 4.1.3.39
   4-Hydroxy-2-oxopentanoate -> Acetaldehyde + Pyruvate  (cytoplasm)
   Genes: C7383_RS00070 or C7383_RS15320

9. L-arogenate:2-oxoglutarate aminotransferase, EC 2.6.1.57
   L-Arogenate + Oxaloacetate <-> L-aspartate + Prephenate  (cytoplasm)
   Genes: C7383_RS19915

10. prephenate dehydratase, EC 4.2.1.51
   H+ + Prephenate -> CO2 + H2O + keto-phenylpyruvate  (cytoplasm)
   Genes: C7383_RS00490

11. Phenylalanine Transaminase, EC 2.6.1.1, 2.6.1.42, 2.6.1.5, 2.6.1.57, 2.6.1.58, 2.6.1.9
   2-Oxoglutarate + L-phenylalanine <-> L-glutamate + keto-phenylpyruvate  (cytoplasm)
   Genes: C7383_RS19915 or (C7383_RS19920 and unknown gene)